Arginine and proline metabolism in Friedmanniella flava CGMCC 4 6856
Subsystem of EMBL GEMs Friedmanniella flava CGMCC 4 6856, a genome-scale metabolic model of Friedmanniella flava CGMCC 4 6856. It holds 29 reactions and 31 genes.
The model file names no subsystems; reactions are grouped by the subsystem or pathway that their identifiers have in BiGG, VMH, KEGG or MetaCyc, so a group may be only a fragment of its pathway.

1. Acetylornithine deacetylase, EC 3.5.1.16
   N2-Acetyl-L-ornithine + H2O => Acetate + Ornithine  (cytosol)
   Genes: WP_091178466.1

2. Ornithine carbamoyltransferase, EC 2.1.3.3
   Carbamoyl phosphate + Ornithine <=> L-Citrulline + H+ + Phosphate  (cytosol)
   Genes: WP_091178604.1

3. Argininosuccinate synthase, EC 6.3.4.5
   L-Aspartate + ATP + L-Citrulline => AMP + N(omega)-(L-Arginino)succinate + H+ + Diphosphate  (cytosol)
   Genes: WP_091178392.1

4. Argininosuccinate lyase, EC 4.3.2.1
   N(omega)-(L-Arginino)succinate <=> L-Arginine + Fumarate  (cytosol)
   Genes: WP_091178392.1 or WP_091178491.1

5. Arginine decarboxylase, EC 4.1.1.19
   L-Arginine + H+ => Agmatine + CO2  (cytosol)
   Genes: WP_091178502.1

6. Agmatinase, EC 3.5.3.11
   Agmatine + H2O => Putrescine + Urea  (cytosol)
   Genes: WP_091177722.1 or WP_091186656.1

7. Putrescine Transaminase, EC 2.6.1.82
   2-Oxoglutarate + Putrescine => 4-Aminobutanal + L-Glutamate  (cytosol)

8. Aminobutyraldehyde dehydrogenase, EC 1.2.1.3
   4-Aminobutanal + H2O + NAD+ => 4-Aminobutanoate + 2 H+ + NADH  (cytosol)
   Genes: WP_091177975.1 or WP_091181299.1

9. 4-aminobutyrate transaminase, EC 2.6.1.19
   4-Aminobutanoate + 2-Oxoglutarate => L-Glutamate + Succinic semialdehyde  (cytosol)
   Genes: WP_091177977.1 or WP_091181265.1

10. N-acetylglutamate synthase, EC 2.3.1.1
   Acetyl-CoA + L-Glutamate => N-Acetyl-L-glutamate + CoA + H+  (cytosol)
   Genes: WP_091178488.1

11. Acetylglutamate kinase, EC 2.7.2.8
   N-Acetyl-L-glutamate + ATP => N-Acetyl-L-glutamyl 5-phosphate + ADP  (cytosol)
   Genes: WP_091178489.1

12. N-acetyl-g-glutamyl-phosphate reductase, EC 1.2.1.38
   N-Acetyl-L-glutamate 5-semialdehyde + NADP+ + Phosphate <=> N-Acetyl-L-glutamyl 5-phosphate + H+ + NADPH  (cytosol)
   Genes: WP_091178602.1

13. Acetylornithine transaminase, EC 2.6.1.11
   N2-Acetyl-L-ornithine + 2-Oxoglutarate <=> N-Acetyl-L-glutamate 5-semialdehyde + L-Glutamate  (cytosol)
   Genes: WP_091178603.1 or WP_091180729.1

14. N-acetylornithine deacetylase
   N-Acetyl-L-glutamate 5-semialdehyde + H2O => Acetate + L-Glutamate 5-semialdehyde  (cytosol)
   Genes: WP_091178466.1

15. L-glutamate 5-semialdehyde dehydratase (spontaneous)
   L-Glutamate 5-semialdehyde => 1-Pyrroline-5-carboxylate + H+ + H2O  (cytosol)
   Genes: none (spontaneous)

16. 1-pyrroline-5-carboxylate dehydrogenase, EC 1.5.1.12
   1-Pyrroline-5-carboxylate + 2 H2O + NAD+ => L-Glutamate + H+ + NADH  (cytosol)
   Genes: WP_091180445.1 or WP_091185051.1

17. Glutamate 5-kinase, EC 2.7.2.11
   ATP + L-Glutamate => ADP + L-Glutamate 5-phosphate  (cytosol)
   Genes: WP_091178559.1

18. Glutamate-5-semialdehyde dehydrogenase, EC 1.2.1.41
   L-Glutamate 5-phosphate + H+ + NADPH => L-Glutamate 5-semialdehyde + NADP+ + Phosphate  (cytosol)
   Genes: WP_091178285.1

19. Glutamate 5 semialdehyde dehydrogenase, EC 1.2.1.41
   L-Glutamate 5-phosphate + H+ + NADH => L-Glutamate 5-semialdehyde + NAD+ + Phosphate  (cytosol)
   Genes: WP_091178285.1

20. Pyrroline-5-carboxylate reductase, EC 1.5.1.2
   1-Pyrroline-5-carboxylate + 2 H+ + NADPH => NADP+ + L-Proline  (cytosol)
   Genes: WP_091177835.1

21. Proline dehydrogenase, EC 1.5.99.8
   FAD + L-Proline => 1-Pyrroline-5-carboxylate + FADH2 + H+  (cytosol)
   Genes: WP_091180445.1 or WP_091185054.1

22. Pyrroline-5-carboxylate reductase(nadh), EC 1.5.99.8
   1-Pyrroline-5-carboxylate + 2 H+ + NADH => NAD+ + L-Proline  (cytosol)
   Genes: WP_091177835.1

23. Succinate-semialdehyde dehydrogenase (NAD), EC 1.2.1.24
   H2O + NAD+ + Succinic semialdehyde => 2 H+ + NADH + Succinate  (cytosol)
   Genes: WP_091177856.1 or WP_091184327.1

24. Succinate-semialdehyde dehydrogenase (NADP), EC 1.2.1.79
   H2O + NADP+ + Succinic semialdehyde => 2 H+ + NADPH + Succinate  (cytosol)
   Genes: WP_091177856.1 or WP_091180046.1 or WP_091184327.1

25. Ornithine cyclodeaminase, EC 4.3.1.12
   Ornithine => Ammonium + L-Proline  (cytosol)
   Genes: WP_091180193.1

26. Ornithine Decarboxylase, EC 4.1.1.17
   H+ + Ornithine => CO2 + Putrescine  (cytosol)
   Genes: WP_091178502.1

27. Ornithine transaminase, EC 2.6.1.13
   2-Oxoglutarate + Ornithine => L-Glutamate + L-Glutamate 5-semialdehyde  (cytosol)
   Genes: WP_091186856.1

28. Aminopeptidase (pro-gly)
   H2O + L-Prolinylglycine => Glycine + L-Proline  (cytosol)
   Genes: WP_091178854.1 or WP_091183374.1

29. Carbamoyl-phosphate synthase (glutamine-hydrolysing), EC 6.3.5.5
   2 ATP + L-Glutamine + H2O + Bicarbonate => 2 ADP + Carbamoyl phosphate + L-Glutamate + 2 H+ + Phosphate  (cytosol)
   Genes: WP_091179028.1 or WP_091179030.1